UDP-alpha-D-xylose biosynthesis in Modestobacter roseus

Class: Nucleotide-sugar biosynthesis. Proteins placed by automatic annotation (unreviewed entries).

Other members. Genes: JD78_03975 (A0A562IWS7)
